# Carubv10009612m.g targets

Organism: Capsella rubella
Source: PlantRegMap
Method: promoter motif matches that lie in conserved elements or pass the FunTFBS conservation filter

Targets with a functional binding site (FunTFBS) (12):
Carubv10002070m.g, Carubv10002963m.g, Carubv10007052m.g, Carubv10007597m.g, Carubv10009089m.g, Carubv10011177m.g, Carubv10012072m.g, Carubv10014135m.g, Carubv10015327m.g, Carubv10017837m.g, Carubv10018495m.g, Carubv10022325m.g

Targets with a motif in a conserved element (74):
Carubv10001058m.g, Carubv10001146m.g, Carubv10001294m.g, Carubv10001691m.g, Carubv10001876m.g, Carubv10002011m.g, Carubv10002792m.g, Carubv10002818m.g, Carubv10003274m.g, Carubv10003426m.g, Carubv10003450m.g, Carubv10003909m.g, Carubv10004214m.g, Carubv10004383m.g, Carubv10005038m.g, Carubv10006204m.g, Carubv10006240m.g, Carubv10006330m.g, Carubv10006365m.g, Carubv10006627m.g, Carubv10006647m.g, Carubv10006690m.g, Carubv10006879m.g, Carubv10007093m.g, Carubv10007138m.g,
Carubv10008687m.g, Carubv10009985m.g, Carubv10010067m.g, Carubv10010485m.g, Carubv10010770m.g, Carubv10011214m.g, Carubv10011315m.g, Carubv10011705m.g, Carubv10011728m.g, Carubv10011809m.g, Carubv10011877m.g, Carubv10012082m.g, Carubv10012280m.g, Carubv10012643m.g, Carubv10012729m.g, Carubv10012863m.g, Carubv10013141m.g, Carubv10014152m.g, Carubv10014672m.g, Carubv10014706m.g, Carubv10014956m.g, Carubv10014957m.g, Carubv10015129m.g, Carubv10015250m.g, Carubv10016094m.g,
Carubv10016292m.g, Carubv10016616m.g, Carubv10016806m.g, Carubv10018260m.g, Carubv10018554m.g, Carubv10018977m.g, Carubv10019278m.g, Carubv10019459m.g, Carubv10019982m.g, Carubv10020355m.g, Carubv10021934m.g, Carubv10022932m.g, Carubv10023266m.g, Carubv10023275m.g, Carubv10023478m.g, Carubv10024052m.g, Carubv10024086m.g, Carubv10024309m.g, Carubv10024584m.g, Carubv10026820m.g, Carubv10027017m.g, Carubv10027036m.g, Carubv10027364m.g, Carubv10028606m.g
